A KEGG organism pathway
Organism: Streptomyces gilvosporeus (Prokaryotes > Bacteria > Actinomycetota > Streptomyces)
The steps and any description are KEGG's general ones. This genome's genes are matched to them by orthology.

Interactions and regulation (reference wiring, genes placed by orthology)
* Orthophosphate is linked to B1H19_24285 [senX3] (relation type not given).
* B1H19_24285 [senX3] activates B1H19_24290 [regX3]/B1H19_05150 [regX3]/B1H19_33660 [regX3] by phosphorylation.
* B1H19_24290 [regX3]/B1H19_05150 [regX3]/B1H19_33660 [regX3] induces expression of B1H19_09840 [pstS]/B1H19_23920 [pstS] and B1H19_24285 [senX3].
* Potassium cation activates B1H19_30030 [kdpD]/B1H19_01190 [kdpD]/B1H19_01200 [kdpD].
* B1H19_30030 [kdpD]/B1H19_01190 [kdpD]/B1H19_01200 [kdpD] activates B1H19_30035 [kdpE] by phosphorylation.
* B1H19_30035 [kdpE] induces expression of B1H19_30010 [kdpA], B1H19_30015 [kdpB]/B1H19_06440 [kdpB] and B1H19_30020 [kdpC].
* B1H19_13380 [desK]/B1H19_26520 [desK] activates B1H19_13385 [desR]/B1H19_20070 [desR]/B1H19_26535 [desR] by phosphorylation.
* B1H19_27705 [mprB]/B1H19_27925 [mprB]/B1H19_24125 [mprB] activates B1H19_27710 [mprA]/B1H19_27920 [mprA]/B1H19_24120 [mprA] by phosphorylation.
* B1H19_27710 [mprA]/B1H19_27920 [mprA]/B1H19_24120 [mprA] induces expression of B1H19_21955 [pepD]/B1H19_26625 [pepD]/B1H19_24115 [pepD].
* CO is linked to B1H19_21740 [devS] (relation type not given).
* B1H19_21740 [devS] activates B1H19_06420 [devR]/B1H19_20985 [devR] by phosphorylation.
* Nitric oxide is linked to B1H19_21740 [devS] (relation type not given).
* B1H19_16595 [mtrB]/B1H19_25685 [mtrB]/B1H19_34055 [mtrB] activates B1H19_16600 [mtrA] by phosphorylation.
* B1H19_16600 [mtrA] induces expression of dnaA.
* B1H19_28615 [glnD] activates B1H19_28610 [glnB].

Genes
* B1H19_36580: alkaline phosphatase [K01113; EC 3.1.3.1]
* B1H19_12250: alkaline phosphatase [K01113; EC 3.1.3.1]
* B1H19_24285: two-component sensor histidine kinase [K07768; EC 2.7.13.3]
* B1H19_24290: DNA-binding response regulator [K07776]
* B1H19_05150: DNA-binding response regulator [K07776]
* B1H19_33660: DNA-binding response regulator [K07776]
* B1H19_09840: phosphate ABC transporter substrate-binding protein PstS [K02040]
* B1H19_23920: phosphate ABC transporter substrate-binding protein PstS [K02040]
* B1H19_28850: RNA polymerase sigma factor WhiG [K02405]
* B1H19_30030: histidine kinase [K07646; EC 2.7.13.3]
* B1H19_01190: histidine kinase [K07646; EC 2.7.13.3]
* B1H19_01200: histidine kinase [K07646; EC 2.7.13.3]
* B1H19_30035: DNA-binding response regulator [K07667]
* B1H19_30010: potassium-transporting ATPase subunit KdpA [K01546]
* B1H19_30015: potassium-transporting ATPase subunit B [K01547; EC 7.2.2.6]
* B1H19_06440: potassium-transporting ATPase subunit B [K01547; EC 7.2.2.6]
* B1H19_30020: potassium-transporting ATPase subunit C [K01548]
* B1H19_11590: cytochrome B [K02259; EC 1.17.99.9]
* B1H19_27705: two-component sensor histidine kinase [K07653; EC 2.7.13.3]
* B1H19_27925: two-component sensor histidine kinase [K07653; EC 2.7.13.3]
* B1H19_24125: two-component sensor histidine kinase [K07653; EC 2.7.13.3]
* B1H19_27710: DNA-binding response regulator [K07669]
* B1H19_27920: DNA-binding response regulator [K07669]
* B1H19_24120: DNA-binding response regulator [K07669]
* B1H19_21955: protease [K08372; EC 3.4.21.-]
* B1H19_26625: hypothetical protein [K08372; EC 3.4.21.-]
* B1H19_24115: serine protease [K08372; EC 3.4.21.-]
* B1H19_16595: two-component sensor histidine kinase [K07654; EC 2.7.13.3]
* B1H19_25685: two-component sensor histidine kinase [K07654; EC 2.7.13.3]
* B1H19_34055: two-component sensor histidine kinase [K07654; EC 2.7.13.3]
* B1H19_16600: DNA-binding response regulator [K07670]
* dnaA (B1H19_21390): chromosomal replication initiation protein DnaA [K02313]
* B1H19_06255: DNA-binding response regulator [K07671]
* B1H19_14140: peptidase M15D vanX D-ala-D-ala dipeptidase [K08641; EC 3.4.13.22]
* B1H19_07740: D-alanyl-D-alanine dipeptidase [K08641; EC 3.4.13.22]
* B1H19_13125: hypothetical protein [K18353]
* B1H19_06510: hypothetical protein [K20483; EC 3.13.2.4]
* B1H19_05675: hypothetical protein [K20483; EC 3.13.2.4]
* B1H19_05670: hypothetical protein [K20484; EC 3.13.2.4]
* B1H19_06505: hypothetical protein [K20484; EC 3.13.2.4]
* B1H19_12055: CoA ester lyase [K01644; EC 4.1.3.34]
* B1H19_32460: CoA ester lyase [K01644; EC 4.1.3.34]
* B1H19_20545: CoA ester lyase [K01644; EC 4.1.3.34]
* B1H19_27245: NAD-dependent malic enzyme [K00027; EC 1.1.1.38]
* B1H19_16345: NAD-dependent malic enzyme [K00027; EC 1.1.1.38]
* B1H19_04475: GDP-mannose dehydrogenase [K00066; EC 1.1.1.132]
* B1H19_13380: sensor histidine kinase [K07778; EC 2.7.13.3]
* B1H19_26520: histidine kinase [K07778; EC 2.7.13.3]
* B1H19_13385: DNA-binding response regulator [K07693]
* B1H19_20070: DNA-binding response regulator [K07693]
* B1H19_26535: DNA-binding response regulator [K07693]
* B1H19_21740: histidine kinase [K07682; EC 2.7.13.3]
* B1H19_06420: DNA-binding response regulator [K07695]
* B1H19_20985: DNA-binding response regulator [K07695]
* B1H19_26080: Flp pilus assembly protein CpaB [K02279]
* B1H19_23035: pilus assembly protein CpaF [K02283; EC 7.4.2.8]
* B1H19_26090: secretion protein [K02283; EC 7.4.2.8]
* B1H19_23040: hypothetical protein [K12510]
* B1H19_26095: hypothetical protein [K12510]
* B1H19_26100: hypothetical protein [K12511]
* B1H19_28615: [protein-PII] uridylyltransferase [K00990; EC 2.7.7.59]
* B1H19_28610: transcriptional regulator [K04751]
* B1H19_34640: glutamine synthetase [K01915; EC 6.3.1.2]
* B1H19_12885: type I glutamate--ammonia ligase [K01915; EC 6.3.1.2]
* B1H19_12935: glutamine synthetase [K01915; EC 6.3.1.2]
* B1H19_13095: type I glutamate--ammonia ligase [K01915; EC 6.3.1.2]
* B1H19_10015: glutamine synthetase [K01915; EC 6.3.1.2]
* B1H19_13490: acetyl-CoA acetyltransferase [K00626; EC 2.3.1.9]
* B1H19_27650: acetyl-CoA acetyltransferase [K00626; EC 2.3.1.9]
* B1H19_37120: acetyl-CoA acetyltransferase [K00626; EC 2.3.1.9]
* B1H19_07960: acetyl-CoA acetyltransferase [K00626; EC 2.3.1.9]
* B1H19_17040: acetyl-CoA acetyltransferase [K00626; EC 2.3.1.9]
* B1H19_34200: acetyl-CoA acetyltransferase [K00626; EC 2.3.1.9]
* B1H19_27800: C4-dicarboxylate transporter DctA [K11103]
* B1H19_36945: hydrogenase expression protein HypE [K06282; EC 1.12.99.6]
* B1H19_36950: hydrogenase [K06281; EC 1.12.99.6]
* B1H19_22965: Crp/Fnr family transcriptional regulator [K10914]
* B1H19_31725: Crp/Fnr family transcriptional regulator [K10914]
* B1H19_27120: glutaminase [K01425; EC 3.5.1.2]
* B1H19_21725: cytochrome ubiquinol oxidase subunit I [K00425; EC 7.1.1.7]
* B1H19_21730: cytochrome d ubiquinol oxidase subunit II [K00426; EC 7.1.1.7]
* B1H19_21660: protein tyrosine phosphatase [K25307; EC 3.1.3.48]
* B1H19_27485: protein-tyrosine-phosphatase [K25307; EC 3.1.3.48]

Name of this pathway: Two-component system - Streptomyces gilvosporeus
KEGG pathway sgv02020
Class: Environmental Information Processing > Signal transduction

Two-component signal transduction systems enable bacteria to sense, respond, and adapt to changes in their environment or in their intracellular state. Each two-component system consists of a sensor protein-histidine kinase (HK) and a response regulator (RR). In the prototypical two-component pathway, the sensor HK phosphorylates its own conserved His residue in response to a signal(s) in the environment. Subsequently, the phosphoryl group of HK is transferred onto a specific Asp residue on the RR. The activated RR can then effect changes in cellular physiology, often by regulating gene expression. Two-component pathways thus often enable cells to sense and respond to stimuli by inducing changes in transcription.
